UMP biosynthesis via de novo pathway in Nocardioides cavernae

Class: Pyrimidine metabolism. Proteins placed by automatic annotation (unreviewed entries).

Sub-pathway: (S)-dihydroorotate from bicarbonate
Step 1 of 3: carbamoyl-phosphate synthase (glutamine-hydrolyzing) (EC 6.3.5.5); glutaminase (EC 3.5.1.2). Genes: carA (F4692_003114, A0A7Y9H4V0)
  hydrogencarbonate + L-glutamine + 2 ATP + H2O = carbamoyl phosphate + L-glutamate + 2 ADP + phosphate + 2 H(+) [RHEA:18633]
  L-glutamine + H2O = L-glutamate + NH4(+) [RHEA:15889]
Step 1 of 3: carbamoyl-phosphate synthase (glutamine-hydrolyzing) (EC 6.3.5.5); carbamoyl-phosphate synthase (ammonia) (EC 6.3.4.16). Genes: carB (F4692_003115, A0A7Y9H4Y2)
  hydrogencarbonate + L-glutamine + 2 ATP + H2O = carbamoyl phosphate + L-glutamate + 2 ADP + phosphate + 2 H(+) [RHEA:18633]
  hydrogencarbonate + NH4(+) + 2 ATP = carbamoyl phosphate + 2 ADP + phosphate + 2 H(+) [RHEA:18029]
Step 2 of 3: aspartate carbamoyltransferase (EC 2.1.3.2). Genes: pyrB (F4692_003107, A0A7Y9KTU7)
  carbamoyl phosphate + L-aspartate = N-carbamoyl-L-aspartate + phosphate + H(+) [RHEA:20013]
Step 3 of 3: dihydroorotase (EC 3.5.2.3). Genes: pyrC (F4692_003108, A0A7Y9KUJ6)
  (S)-dihydroorotate + H2O = N-carbamoyl-L-aspartate + H(+) [RHEA:24296]

Sub-pathway: orotate from (S)-dihydroorotate (quinone route)
Step 1 of 1: dihydroorotate dehydrogenase (quinone) (EC 1.3.5.2). Genes: pyrD (F4692_003116, A0A7Y9H4V6)
  (S)-dihydroorotate + a quinone = orotate + a quinol [RHEA:30187]

Sub-pathway: UMP from orotate
Step 1 of 2: orotate phosphoribosyltransferase (EC 2.4.2.10). Genes: pyrE (F4692_001096, A0A7Y9H100)
  orotidine 5'-phosphate + diphosphate = orotate + 5-phospho-alpha-D-ribose 1-diphosphate [RHEA:10380]
Step 2 of 2: orotidine-5'-phosphate decarboxylase (EC 4.1.1.23). Genes: pyrF (F4692_003119, A0A7Y9H641)
  orotidine 5'-phosphate + H(+) = UMP + CO2 [RHEA:11596]

Not placed at a step:
Other members. Genes: F4692_003118 (A0A7Y9H4W5)
